MapMan bin: RNA processing > pre-mRNA splicing > U2-type-intron-specific major spliceosome > U1 small nuclear ribonucleoprotein particle (snRNP) > accessory protein activities > pre-mRNA splicing factor (RBM25)
Species: Vanilla planifolia
Database: MapMan bin assignment (PLAZA 5.0)
Identifier: 16.2.1.1.5.1
Parent bin: RNA processing > pre-mRNA splicing > U2-type-intron-specific major spliceosome > U1 small nuclear ribonucleoprotein particle (snRNP) > accessory protein activities

Genes assigned to this bin (2):
- HPP92_019184
- HPP92_019185
